Lipid metabolism > glycerolipid biosynthesis > phosphatidylethanolamine > mitochondrial phosphatidylserine decarboxylation pathway > membrane juxtaposition-dependent route > MICOS complex
Elaeis guineensis, MapMan bin assignment (PLAZA 5.0)

Identifier: 5.2.4.3.2.1
Parent bin: Lipid metabolism > glycerolipid biosynthesis > phosphatidylethanolamine > mitochondrial phosphatidylserine decarboxylation pathway > membrane juxtaposition-dependent route
Child terms with annotated genes: Lipid metabolism > glycerolipid biosynthesis > phosphatidylethanolamine > mitochondrial phosphatidylserine decarboxylation pathway > membrane juxtaposition-dependent route > MICOS complex > component Mic60 (1); Lipid metabolism > glycerolipid biosynthesis > phosphatidylethanolamine > mitochondrial phosphatidylserine decarboxylation pathway > membrane juxtaposition-dependent route > MICOS complex > component Mic10 (1); Lipid metabolism > glycerolipid biosynthesis > phosphatidylethanolamine > mitochondrial phosphatidylserine decarboxylation pathway > membrane juxtaposition-dependent route > MICOS complex > component DGS1 (3)

Lipid metabolism > glycerolipid biosynthesis > phosphatidylethanolamine > mitochondrial phosphatidylserine decarboxylation pathway > membrane juxtaposition-dependent route > MICOS complex > component Mic60 (1):
p5.00_sc00291_p0013

Lipid metabolism > glycerolipid biosynthesis > phosphatidylethanolamine > mitochondrial phosphatidylserine decarboxylation pathway > membrane juxtaposition-dependent route > MICOS complex > component Mic10 (1):
p5.00_sc00192_p0025

Lipid metabolism > glycerolipid biosynthesis > phosphatidylethanolamine > mitochondrial phosphatidylserine decarboxylation pathway > membrane juxtaposition-dependent route > MICOS complex > component DGS1 (3):
p5.00_sc00324_p0009 p5.00_sc00324_p0008 p5.00_sc00189_p0021
